Tetrahydrofolate biosynthesis in Dongia mobilis

Class: Cofactor biosynthesis. Proteins placed by automatic annotation (unreviewed entries).

Sub-pathway: 7,8-dihydrofolate from 2-amino-4-hydroxy-6-hydroxymethyl-7,8-dihydropteridine diphosphate and 4-aminobenzoate
Step 1 of 2: dihydropteroate synthase (EC 2.5.1.15). Genes: A8950_3778 (A0A4R6WIY0)
  (7,8-dihydropterin-6-yl)methyl diphosphate + 4-aminobenzoate = 7,8-dihydropteroate + diphosphate [RHEA:19949]
Step 2 of 2: tetrahydrofolate synthase (EC 6.3.2.17). Genes: A8950_1728 (A0A4R6WQ95)
  (6S)-5,6,7,8-tetrahydrofolyl-(gamma-L-Glu)(n) + L-glutamate + ATP = (6S)-5,6,7,8-tetrahydrofolyl-(gamma-L-Glu)(n+1) + ADP + phosphate + H(+) [RHEA:10580]

Not placed at a step:
Other members. Genes: A8950_2353 (A0A4R6WUD6)
